Methylglyoxal degradation in Galbula dea

Class: Secondary metabolite metabolism. Proteins placed by automatic annotation (unreviewed entries).

Sub-pathway: (R)-lactate from methylglyoxal
Step 1 of 2: lactoylglutathione lyase (EC 4.4.1.5). Genes: Glo1 (GALDEA_R01123, A0A7K9TAG8)
  (R)-S-lactoylglutathione = methylglyoxal + glutathione [RHEA:19069]
